Glutathione metabolism in Flavobacterium magnum

Class: Sulfur metabolism. Proteins placed by automatic annotation (unreviewed entries).

Member: gamma-glutamyltransferase (EC 2.3.2.2); glutathione gamma-glutamate hydrolase (EC 3.4.19.13). Genes: ggt (HYN48_12300, A0A2S0RFT3)
  an N-terminal (5-L-glutamyl)-[peptide] + an alpha-amino acid = 5-L-glutamyl amino acid + an N-terminal L-alpha-aminoacyl-[peptide] [RHEA:23904]
  an S-substituted glutathione + H2O = an S-substituted L-cysteinylglycine + L-glutamate [RHEA:59468]
  glutathione + H2O = L-cysteinylglycine + L-glutamate [RHEA:28807]
